Organism: Marixanthomonas SCSIO 43207, genome GCF_019904255.1 (Bacteroidota); 1 of 11 orthologous groups of one pathway present.

- Gad, Gluconate dehydratase (COG4948; EC 4.2.1.39): INR76_RS08870 (WP_223107545.1, 346 aa)
Not found in this genome: Gdh (COG1063), Gld (COG2303), Gnl (COG3386), GntK (COG3265), GntF (COG1070), CutA (COG1529), CutB (COG1319), CutC (COG2080), GckA (COG2379), GarK (COG1929)

Pathway or system: Non-phosphorylated Entner-Doudoroff pathway.
